Organism: Dyella jiangningensis. Proteins placed by automatic annotation (unreviewed entries).

Sub-pathway: isocitrate from oxaloacetate
Step 1 of 2: citrate synthase (unknown stereospecificity) (EC 2.3.3.16); citrate (Si)-synthase (EC 2.3.3.1). Genes: CA260_02750 (A0A328P6E0)
  oxaloacetate + acetyl-CoA + H2O = citrate + CoA + H(+) [RHEA:16845]
Step 1 of 2: citrate synthase (unknown stereospecificity) (EC 2.3.3.16); citrate (Si)-synthase (EC 2.3.3.1); 2-methylcitrate synthase (EC 2.3.3.5). Genes: CA260_07440 (A0A328P6N6)
  oxaloacetate + acetyl-CoA + H2O = citrate + CoA + H(+) [RHEA:16845]
  propanoyl-CoA + oxaloacetate + H2O = (2S,3S)-2-methylcitrate + CoA + H(+) [RHEA:23780]
Step 2 of 2: aconitate hydratase (EC 4.2.1.3). Genes: CA260_12320 (A0A328P464)
  citrate = D-threo-isocitrate [RHEA:10336]
Step 2 of 2: aconitate hydratase (EC 4.2.1.3); 2-methylisocitrate dehydratase (EC 4.2.1.99). Genes: CA260_12315 (A0A328P5T4)
  citrate = D-threo-isocitrate [RHEA:10336]
  (2S,3R)-3-hydroxybutane-1,2,3-tricarboxylate = 2-methyl-cis-aconitate + H2O [RHEA:17941]

Sub-pathway: succinate from succinyl-CoA (ligase route)
Step 1 of 1: succinate--CoA ligase (ADP-forming) (EC 6.2.1.5); succinate--CoA ligase (GDP-forming) (EC 6.2.1.4). Genes: sucD (CA260_16605, A0A328P0E3), sucC (CA260_16610, A0A328P342)
  succinate + ATP + CoA = succinyl-CoA + ADP + phosphate [RHEA:17661]
  GTP + succinate + CoA = succinyl-CoA + GDP + phosphate [RHEA:22120]

Sub-pathway: fumarate from succinate (eukaryal route)
Step 1 of 1: succinate dehydrogenase (EC 1.3.5.1). Genes: CA260_13455 (A0A328P191)
  a quinone + succinate = fumarate + a quinol [RHEA:40523]

Not placed at a step:
Other members. Genes: CA260_13460 (A0A328P4I0), CA260_07430 (A0A328P5Z2)

Pathway: tricarboxylic acid cycle (carbohydrate metabolism) in Dyella jiangningensis.
